Disease: congenital myopathy 6
Species: Mus musculus
Database: Rat Genome Database disease ontology annotations
Description: A congenital myopathy that is characterized by childhood onset of congenital joint contractures, external ophthalmoplegia, and proximal muscle weakness, and that has material basis in heterozygous, compound heterozygous, or homozygous mutation in the gene encoding myosin heavy chain IIa ( (MYHC2A or MYH2) on chromosome 17p13.
Identifier: DOID:0080719
Synonyms: CMYO6; CMYP6; congenital myopathy 6 with ophthalmoplegia; hereditary inclusion body myopathy-joint contractures-ophthalmoplegia syndrome; IBM3; inclusion body myopathy 3
Parent terms: is a autosomal dominant disease; is a autosomal recessive disease; is a congenital myopathy; is a inclusion body myositis; is a ophthalmoplegia; is a Contracture
Evidence codes: ISO sequence orthology

Genes annotated directly (3):
- Fancg (Fanconi anemia, complementation group G): ISO from ClinVar PMID:11438206
- Myh2 (myosin, heavy polypeptide 2, skeletal muscle, adult): ISO from CTD; ISO from OMIM; ISO from ClinVar PMID:11114175; 1 more
- Myhas (myosin heavy chain gene antisense RNA): ISO from ClinVar PMID:28492532
